Path2Models BMID000000141885: Selenocompound metabolism
Organism: Marinomonas sp. (strain MWYL1)
11 reactions and 16 genes.
The model assigns no subsystems; reactions are grouped by the KEGG pathway of their KEGG reaction, so a group may be only a fragment of its pathway. Arrows are two-way because the pipeline did not curate directions.

- 2 H(+) + 3 H2O + 3 NADP(+) + hydrogen selenide <-> 5 H(+) + selenous acid + 3 NADPH in the intracellular. Hydrogen selenide:NADP+ oxidoreductase (EC 1.8.1.2, 1.8.1.9), encoded by Mmwyl1_3225.
- H(+) + selenous acid + 4 glutathione <-> glutathione disulfide(2-) + 3 H2O + selenodiglutathione(2-) in the intracellular. R09367, no gene assigned.
- H(+) + L-alanine zwitterion + an oxidized electron acceptor + hydrogen selenide <-> AH2 + L-selenocysteine zwitterion in the intracellular. L-selenocysteine selenide-lyase (L-alanine-forming) (EC 4.4.1.16), encoded by Mmwyl1_1347 or Mmwyl1_4450 or MetaCyc_GHKD_1362_MONOMER.
- H(+) + O-phosphonato-L-homoserine(2-) + L-selenocysteine zwitterion <-> H(+) + L-selenocystathionine + phosphate in the intracellular. O-phosphorylhomoserine:selenocysteine Se-(3-amino-3-carboxypropyl)transferase (EC 2.5.1.-, 2.5.1.48), encoded by Mmwyl1_3697.
- H(+) + L-selenocystathionine + succinate(2-) <-> L-selenocysteine zwitterion + O-succinyl-L-homoserinate(1-) in the intracellular. O4-succinyl-L-homoserine:L-selenocysteine Se-(3-amino-3-carboxypropyl)transferase (EC 2.5.1.48), encoded by Mmwyl1_3697.
- 2 H(+) + NH4(+) + pyruvate + selenohomocysteine <-> 2 H(+) + L-selenocystathionine + H2O in the intracellular. Selenocystathionine L-homocysteine-lyase (deaminating) (EC 4.4.1.8), encoded by Mmwyl1_3512 or Mmwyl1_3936 or MetaCyc_GHKD_4027_MONOMER.
- 2 H(+) + selenic acid + ATP <-> 2 H(+) + diphosphate(3-) + adenosine 5'-phosphoselenate in the intracellular. ATP:selenate adenylyltransferase (EC 2.7.7.4), encoded by Mmwyl1_2182 or Mmwyl1_2183 or MetaCyc_GHKD_2205_MONOMER or MetaCyc_GHKD_2206_MONOMER.
- diphosphate(3-) + AMP + Sem-tRNA(Met) <-> L-selenomethionine + ATP + tRNA(Met) in the intracellular. Selenomethionine:tRNAMet ligase (AMP-forming) (EC 6.1.1.10), encoded by Mmwyl1_1546.
- 5 H(+) + L-selenomethionine + tetrahydropteroyltri-L-glutamate(4-) <-> 5 H(+) + selenohomocysteine + 5-methyltetrahydropteroyltri-L-glutamate(4-) in the intracellular. 5-methyltetrahydropteroyltri-L-glutamate:L-selenohomocysteine Se-methyltransferase (EC 2.1.1.13, 2.1.1.14), encoded by Mmwyl1_0388 or Mmwyl1_2169 or MetaCyc_GHKD_388_MONOMER.
- H2O + Se-methyl-L-selenocysteine zwitterion <-> NH4(+) + pyruvate + methylselenol in the intracellular. Se-methyl-L-selenocysteine methaneselenol-lyase (deaminating; pyruvate-forming) (EC 4.4.1.16), encoded by Mmwyl1_1347 or Mmwyl1_4450.
- 2 H2O + 2 NADP(+) + methylselenol <-> 2 H(+) + Methylselenic acid + 2 NADPH in the intracellular. methaneselenol:NADP+ oxidoreductase (EC 1.8.1.9), encoded by Mmwyl1_3225.

Genes: Mmwyl1_3225, Mmwyl1_1546, Mmwyl1_3697, Mmwyl1_1347, Mmwyl1_4450, MetaCyc_GHKD_1362_MONOMER, Mmwyl1_2182, Mmwyl1_2183, MetaCyc_GHKD_2205_MONOMER, MetaCyc_GHKD_2206_MONOMER, Mmwyl1_3512, Mmwyl1_3936, MetaCyc_GHKD_4027_MONOMER, Mmwyl1_0388, Mmwyl1_2169, MetaCyc_GHKD_388_MONOMER